MapMan bin: DNA damage response > interstrand crosslink (ICL) repair > repair factor (SNM)
Species: Lonicera japonica
Database: MapMan bin assignment (PLAZA 5.0)
Identifier: 14.8.1
Parent bin: DNA damage response > interstrand crosslink (ICL) repair

Genes assigned to this bin (1):
- Lj7A619G47
